A KEGG organism pathway
Organism: Plasmodium brasilianum (Eukaryotes > Protists > Alveolates > Apicomplexans)
Genes are placed on KEGG's reference pathway by orthology. The organism may not use every step.

Reactions
  FMN => FAD. ATP + FMN <=> Diphosphate + FAD (R00161, EC 2.7.7.2). Catalysed by FAD synthetase: MKS88_002353 (92370441).
  FMN => Riboflavin. FMN + H2O <=> Riboflavin + Orthophosphate (R00548, EC 3.1.3.2). Catalysed by tartrate-resistant acid phosphatase type 5: MKS88_001965 (92370053).
  Prenol => Dimethylallyl phosphate. Prenol + ATP <=> Dimethylallyl phosphate + ADP (R12897, EC 2.7.1.-). Catalysed by hydroxyethylthiazole kinase: MKS88_005786 (92373873).

Name of this pathway: Riboflavin metabolism - Plasmodium brasilianum
KEGG pathway pbrs00740
Class: Metabolism > Metabolism of cofactors and vitamins
